7,8-dihydroneopterin triphosphate biosynthesis in Aspergillus alliaceus

Class: Cofactor biosynthesis. Proteins placed by automatic annotation (unreviewed entries).

Other members. Genes: ETB97_004032 (A0A5N7CEQ5), GCH1 (ETB97_005124, A0A8H5ZZ44)
